Other glycan degradation - Zymoseptoria tritici
KEGG pathway ztr00511
Organism: Zymoseptoria tritici (Eukaryotes > Fungi > Ascomycetes > Dothideomycetes)
Projected from a reference pathway through KEGG orthologs, so not all of it need apply to this organism.
Class: Metabolism > Glycan biosynthesis and metabolism

[Genes]
- MYCGRDRAFT_51250: hypothetical protein [K01190; EC 3.2.1.23]
- MgLAC4 (MYCGRDRAFT_86272): putative beta-galactosidase [K01190; EC 3.2.1.23]
- MgLAC2 (MYCGRDRAFT_68586): putative beta-galactosidase [K01190; EC 3.2.1.23]
- NAG1 (MYCGRDRAFT_100496): N-acetyl-beta-D-glucosaminidase [K12373; EC 3.2.1.52]
- MgAMS1 (MYCGRDRAFT_109520): putative alpha-mannosidase I [K01191; EC 3.2.1.24]
- MgBMN1 (MYCGRDRAFT_68054): putative beta-mannosidase [K01192; EC 3.2.1.25]
- MgBMN2 (MYCGRDRAFT_107565): putative beta-mannosidase [K01192; EC 3.2.1.25]
- MYCGRDRAFT_38237: hypothetical protein [K01206; EC 3.2.1.51]
